Organism: Methylotuvimicrobium alcaliphilum 20Z. Proteins placed by automatic annotation (unreviewed entries).

Sub-pathway: 2-oxobutanoate from L-threonine
Step 1 of 1: threonine ammonia-lyase (EC 4.3.1.19). Genes: ilvA (MEALZ_3435, G4SUE9)
  L-threonine = 2-oxobutanoate + NH4(+) [RHEA:22108]

Sub-pathway: L-isoleucine from 2-oxobutanoate
Step 1 of 4: acetolactate synthase (EC 2.2.1.6). Genes: ilvH (MEALZ_3315, G4STI1), ilvI (MEALZ_3316, G4STI2)
  2 pyruvate + H(+) = (2S)-2-acetolactate + CO2 [RHEA:25249]
Step 2 of 4: ketol-acid reductoisomerase (NADP(+)) (EC 1.1.1.86); ketol-acid reductoisomerase [NAD(P)(+)] (EC 1.1.1.383). Genes: ilvC (MEALZ_3314, G4STI0)
  (2R)-2,3-dihydroxy-3-methylbutanoate + NADP(+) = (2S)-2-acetolactate + NADPH + H(+) [RHEA:22068]
  (2R,3R)-2,3-dihydroxy-3-methylpentanoate + NADP(+) = (S)-2-ethyl-2-hydroxy-3-oxobutanoate + NADPH + H(+) [RHEA:13493]
Step 3 of 4: dihydroxy-acid dehydratase (EC 4.2.1.9). Genes: ilvD (MEALZ_1795, G4T1P9)
  (2R,3R)-2,3-dihydroxy-3-methylpentanoate = (S)-3-methyl-2-oxopentanoate + H2O [RHEA:27694]
  (2R)-2,3-dihydroxy-3-methylbutanoate = 3-methyl-2-oxobutanoate + H2O [RHEA:24809]
Step 4 of 4: branched-chain-amino-acid transaminase (EC 2.6.1.42). Genes: ilvE (MEALZ_2665, G4SY39)
  L-isoleucine + 2-oxoglutarate = (S)-3-methyl-2-oxopentanoate + L-glutamate [RHEA:24801]
  L-valine + 2-oxoglutarate = 3-methyl-2-oxobutanoate + L-glutamate [RHEA:24813]
  L-leucine + 2-oxoglutarate = 4-methyl-2-oxopentanoate + L-glutamate [RHEA:18321]

Pathway: L-isoleucine biosynthesis (amino-acid biosynthesis) in Methylotuvimicrobium alcaliphilum 20Z.
